Organism: Flavobacterium oncorhynchi. Proteins placed by automatic annotation (unreviewed entries).

Sub-pathway: L-leucine from 3-methyl-2-oxobutanoate
Step 2 of 4: 3-isopropylmalate dehydratase (EC 4.2.1.33). Genes: B0A75_07945 (A0A226I4I3), leuC (B0A75_07950, A0A226I6H2)
  (2R,3S)-3-isopropylmalate = (2S)-2-isopropylmalate [RHEA:32287]
Step 3 of 4: 3-isopropylmalate dehydrogenase (EC 1.1.1.85). Genes: leuB (B0A75_19725, A0A226HLX1), leuB (B0A75_07930, A0A226I5U6)
  (2R,3S)-3-isopropylmalate + NAD(+) = 4-methyl-2-oxopentanoate + CO2 + NADH [RHEA:32271]

Pathway: L-leucine biosynthesis (amino-acid biosynthesis) in Flavobacterium oncorhynchi.
